Organism: Companilactobacillus nuruki. Proteins placed by automatic annotation (unreviewed entries).

Sub-pathway: FMN from riboflavin (ATP route)
Step 1 of 1: riboflavin kinase (EC 2.7.1.26); FAD synthase (EC 2.7.7.2). Genes: ribF (CBP76_09340, A0A2N7ASU2)
  riboflavin + ATP = FMN + ADP + H(+) [RHEA:14357]
  FMN + ATP + H(+) = FAD + diphosphate [RHEA:17237]

Pathway: FMN biosynthesis (cofactor biosynthesis) in Companilactobacillus nuruki.
